Target: Mustn1
Organism: Mus musculus (translated from human by orthology)
Evidence: text mining, prediction, high-throughput screens or automatic expansion of pathway diagrams; not curated as such by hand
Identifier: Q99JI1
Protein name: Musculoskeletal embryonic nuclear protein 1

Text-mined or predicted regulation:
Myod1 (Myoblast determination protein 1) induces transcription of Mustn1 [ExTRI; PMID 23506283]
Myog (Myogenin) induces transcription of Mustn1 [ExTRI; PMID 23506283]